Organism: Brachybacterium faecium DSM 4810. Proteins placed by automatic annotation (unreviewed entries).

Sub-pathway: XMP from IMP
Step 1 of 1: IMP dehydrogenase (EC 1.1.1.205). Genes: guaB (Bfae_08690, C7MAG5)
  IMP + NAD(+) + H2O = XMP + NADH + H(+) [RHEA:11708]

Pathway: XMP biosynthesis via de novo pathway (purine metabolism) in Brachybacterium faecium DSM 4810.
